# Motor proteins - Camelus bactrianus (Bactrian camel)
KEGG pathway cbai04814
Organism: Camelus bactrianus (Bactrian camel) (Eukaryotes > Animals > Mammals > Artiodactyla)
Genes are placed on KEGG's reference pathway by orthology. The organism may not use every step.
Class: Cellular Processes > Cell motility

## Genes
  DCTN1 (105066983): dynactin subunit 1 isoform X1 [K04648]
  105064948: actin, cytoplasmic 1-like [K05692]
  ACTG1 (105065567): actin, cytoplasmic 2 [K05692]
  105075564: actin, cytoplasmic 1-like [K05692]
  ACTB (105077471): actin, cytoplasmic 1 [K05692]
  105077743: actin, cytoplasmic 1-like [K05692]
  105080786: actin, clone 302-like isoform X1 [K05692]
  MYL1 (105072945): myosin light chain 1 [K05738]
  TNNC1 (105080178): troponin C, slow skeletal and cardiac muscles [K05865]
  TUBA4A (105064041): tubulin alpha-4A chain [K07374]
  105070558: tubulin alpha-3 chain [K07374]
  105070561: tubulin alpha-3 chain [K07374]
  TUBAL3 (105074725): tubulin alpha chain-like 3 [K07374]
  TUBA8 (105075967): tubulin alpha-8 chain isoform X1 [K07374]
  105076201: tubulin alpha-1B chain isoform X1 [K07374]
  TUBA1C (105076202): tubulin alpha-1C chain [K07374]
  105083466: tubulin alpha-1C chain-like [K07374]
  TUBB6 (105071442): tubulin beta-6 chain [K07375]
  TUBB1 (105071798): tubulin beta-1 chain [K07375]
  TUBB4B (105073382): tubulin beta-4B chain [K07375]
  TUBB (105074100): tubulin beta chain [K07375]
  TUBB4A (105078262): tubulin beta-4A chain [K07375]
  TUBB2A (105079775): tubulin beta-2A chain [K07375]
  105080889: tubulin beta-3 chain-like [K07375]
  MYO3B (105065115): myosin-IIIb isoform X1 [K08834; EC 2.7.11.1]
  MYO3A (105076874): myosin-IIIa [K08834; EC 2.7.11.1]
  TPM3 (105068190): tropomyosin alpha-3 chain isoform X1 [K09290]
  MYL2 (105080603): myosin regulatory light chain 2, ventricular/cardiac muscle isoform [K10351]
  MYH14 (105062659): myosin heavy chain 9/10/11/14 [K10352]
  MYH9 (105073170): myosin heavy chain 9/10/11/14 [K10352]
  MYH11 (105073736): myosin heavy chain 9/10/11/14 [K10352]
  MYH10 (105077547): myosin heavy chain 9/10/11/14 [K10352]
  ACTA1 (105075093): actin, alpha skeletal muscle [K10354]
  MYO1A (105062113): unconventional myosin-Ia [K10356]
  MYO1B (105063978): unconventional myosin-Ib isoform X1 [K10356]
  MYO1C (105071518): unconventional myosin-Ic [K10356]
  MYO1D (105071610): unconventional myosin-Id [K10356]
  MYO1H (105075670): unconventional myosin-Ih [K10356]
  MYO1F (105078306): LOW QUALITY PROTEIN: unconventional myosin-If [K10356]
  MYO1E (105080457): unconventional myosin-Ie [K10356]
  MYO1G (105080530): unconventional myosin-Ig [K10356]
  MYO5B (105073957): LOW QUALITY PROTEIN: unconventional myosin-Vb [K10357]
  MYO5A (105080493): unconventional myosin-Va isoform X1 [K10357]
  MYO5C (105080518): unconventional myosin-Vc [K10357]
  MYO6 (105083085): unconventional myosin-VI isoform X1 [K10358]
  MYO7A (105083566): unconventional myosin-VIIa isoform X1 [K10359]
  MYO9A (105069222): unconventional myosin-IXa [K10360]
  MYO9B (105082670): unconventional myosin-IXb [K10360]
  MYO15B (105065804): myosin XV [K10361]
  MYO15A (105084188): myosin XV [K10361]
  MYO18B (105066033): unconventional myosin-XVIIIb isoform X1 [K10362]
  MYO18A (105071551): LOW QUALITY PROTEIN: unconventional myosin-XVIIIa [K10362]
  CAPZA3 (105062271): F-actin-capping protein subunit alpha-3 [K10364]
  CAPZA2 (105063225): F-actin-capping protein subunit alpha-2 [K10364]
  CAPZA1 (105063698): F-actin-capping protein subunit alpha-1 [K10364]
  CAPZB (105070909): F-actin-capping protein subunit beta isoform X1 [K10365]
  TNNI1 (105070004): troponin I, slow skeletal muscle [K10371]
  TNNT1 (105074353): troponin T, slow skeletal muscle [K10372]
  TPM1 (105080445): tropomyosin alpha-1 chain [K10373]
  TPM2 (105067328): tropomyosin beta chain isoform X1 [K10374]
  TPM4 (105082520): tropomyosin alpha-4 chain isoform X1 [K10375]
  105080103: tubulin gamma-1 chain [K10389]
  TUBG2 (105080104): tubulin gamma-2 chain [K10389]
  TUBD1 (105065846): tubulin delta chain [K10390]
  TUBE1 (105077135): tubulin epsilon chain isoform X1 [K10391]
  KIF1A (105063603): kinesin family member 1 [K10392]
  KIF1C (105068707): kinesin family member 1 [K10392]
  KIF1B (105070988): kinesin family member 1 [K10392]
  KIF2C (105061944): kinesin-like protein KIF2C [K10393]
  KIF2B (105065918): kinesin-like protein KIF2B [K10393]
  KIF2A (105077779): kinesin-like protein KIF2A isoform X1 [K10393]
  KIF24 (105078757): kinesin-like protein KIF24 [K10393]
  KIF3A (105082108): kinesin-like protein KIF3A isoform X1 [K10394]
  KIF4A (105083698): kinesin family member 4 [K10395]
  KIF5A (105062132): kinesin heavy chain isoform 5A isoform X1 [K10396; EC 5.6.1.3]
  KIF5C (105065200): kinesin heavy chain isoform 5C [K10396; EC 5.6.1.3]
  KIF5B (105071801): kinesin-1 heavy chain [K10396; EC 5.6.1.3]
  KIF9 (105072856): kinesin family member 6/9 [K10397]
  KIF6 (105083902): kinesin family member 6/9 [K10397]
  KIF11 (105081829): kinesin-like protein KIF11 [K10398]
  KIF12 (105070734): kinesin family member 12 [K10399]
  KIF15 (105061802): kinesin family member 15 [K10400]
  KIF18A (105076550): kinesin family member 18A [K10401]
  KIF20B (105081843): kinesin-like protein KIF20B [K10402]
  KIF20A (105082161): kinesin-like protein KIF20A isoform X1 [K10402]
  KIF22 (105082817): kinesin-like protein KIF22 [K10403]
  KIF26A (105080026): kinesin family member 26 [K10404]
  KIF26B (105084020): kinesin family member 26 [K10404]
  KIFC1 (105064221): kinesin-like protein KIFC1 isoform X1 [K10405; EC 5.6.1.4]
  KIFC2 (105073857): kinesin family member C2/C3 [K10406]
  KIFC3 (105078677): kinesin family member C2/C3 [K10406]
  KLC3 (105062722): kinesin light chain 3 [K10407]
  KLC2 (105070292): kinesin light chain 2 [K10407]
  KLC1 (105079962): kinesin light chain 1 isoform X1 [K10407]
  KLC4 (105083796): kinesin light chain 4 [K10407]
  DNAH7 (105063973): dynein heavy chain 7, axonemal [K10408]
  DNAH17 (105065788): LOW QUALITY PROTEIN: dynein heavy chain 17, axonemal [K10408]
  DNAH5 (105070773): dynein heavy chain 5, axonemal [K10408]
  DNAH6 (105072090): dynein heavy chain 6, axonemal [K10408]
  DNAH3 (105073697): dynein heavy chain 3, axonemal [K10408]
  DNAH2 (105077579): LOW QUALITY PROTEIN: dynein heavy chain 2, axonemal [K10408]
  DNAH9 (105077598): LOW QUALITY PROTEIN: dynein heavy chain 9, axonemal [K10408]
  DNAH11 (105078612): dynein heavy chain 11, axonemal [K10408]
  DNAH12 (105079571): LOW QUALITY PROTEIN: dynein heavy chain 12, axonemal [K10408]
  DNAH1 (105080300): dynein heavy chain 1, axonemal [K10408]
  DNAH10 (105080673): dynein heavy chain 10, axonemal [K10408]
  DNAH8 (105083742): dynein heavy chain 8, axonemal isoform X1 [K10408]
  DNAH14 (105084029): LOW QUALITY PROTEIN: dynein heavy chain 14, axonemal [K10408]
  DNAI1 (105078851): dynein intermediate chain 1, axonemal [K10409]
  DNALI1 (105072797): axonemal dynein light intermediate polypeptide 1 [K10410]
  DNAL1 (105074921): dynein light chain 1, axonemal [K10411]
  DNAL4 (105073112): dynein light chain 4, axonemal [K10412]
  DYNC1H1 (105080017): cytoplasmic dynein 1 heavy chain 1 [K10413]
  DYNC2H1 (105067590): cytoplasmic dynein 2 heavy chain 1 isoform X1 [K10414]
  DYNC1I2 (105073429): cytoplasmic dynein 1 intermediate chain 2 isoform X1 [K10415]
  DYNC1I1 (105082769): cytoplasmic dynein 1 intermediate chain 1 isoform X1 [K10415]
  DYNC1LI1 (105072644): LOW QUALITY PROTEIN: cytoplasmic dynein 1 light intermediate chain 1 [K10416]
  DYNC1LI2 (105074797): cytoplasmic dynein 1 light intermediate chain 2 [K10416]
  DYNC2LI1 (105079011): cytoplasmic dynein 2 light intermediate chain 1 isoform X1 [K10417]
  DYNLL2 (105065877): dynein light chain 2, cytoplasmic [K10418]
  DYNLL1 (105080571): dynein light chain 1, cytoplasmic [K10418]
  DYNLRB1 (105073540): dynein light chain roadblock-type 1 [K10419]
  DYNLRB2 (105078838): dynein light chain roadblock-type 2 [K10419]
  DYNLT3 (105064562): dynein light chain Tctex-type 3 [K10420]
  DYNLT1 (105077355): dynein light chain Tctex-type 1 [K10420]
  DCTN2 (105062131): dynactin subunit 2 isoform X1 [K10424]
  DCTN3 (105078766): dynactin subunit 3 [K10425]
  DCTN4 (105074307): dynactin subunit 4 isoform X1 [K10426]
  DCTN5 (105073672): dynactin subunit 5 [K10427]
  DCTN6 (105067627): dynactin subunit 6 [K10428]
  DNAI2 (105065691): dynein intermediate chain 2, axonemal isoform X1 [K11143]
  CENPE (105067922): centromere-associated protein E isoform X1 [K11498]
  TNNC2 (105071896): troponin C, skeletal muscle [K12042]
  TNNI2 (105070394): troponin I, fast skeletal muscle [K12043]
  TNNI3 (105074354): troponin I, cardiac muscle [K12044]
  TNNT2 (105070008): troponin T, cardiac muscle [K12045]
  TNNT3 (105070445): troponin T, fast skeletal muscle [K12046]
  ACTA2 (105081853): actin, aortic smooth muscle [K12313]
  ACTC1 (105076871): actin, alpha cardiac muscle 1 [K12314]
  ACTG2 (105066976): actin, gamma-enteric smooth muscle [K12315]
  MYO10 (105070783): myosin X [K12559]
  MYL3 (105072924): myosin light chain 3 [K12749]
  MYL4 (105069805): myosin light chain 4 [K12750]
  MYL6B (105075898): myosin light chain 6 [K12751]
  MYL6 (105075899): myosin light chain 6 [K12751]
  MYL5 (105072504): myosin light chain 5 [K12753]
  MYL7 (105080540): myosin regulatory light chain 7 [K12754]
  MYL9 (105073508): myosin regulatory light polypeptide 9 [K12755]
  MYL10 (105067251): myosin regulatory light chain 10 [K12756]
  105071412: myosin regulatory light chain 12 [K12757]
  MYL12B (105071413): myosin regulatory light chain 12 [K12757]
  MYL11 (105082811): fast skeletal myosin light chain 2 [K12758]
  STARD9 (105076944): LOW QUALITY PROTEIN: stAR-related lipid transfer protein 9 [K16491]
  HOOK3 (105071083): protein Hook homolog 3 [K16536]
  ACTR1B (105072188): beta-centractin [K16575]
  ACTR1A (105081702): alpha-centractin [K16575]
  ACTR10 (105074619): actin-related protein 10 isoform X1 [K16576]
  BICDL2 (105064820): bicaudal D-related protein 2 [K16756]
  BICDL1 (105080557): bicaudal D-related protein 1 [K16756]
  KIF23 (105069231): kinesin-like protein KIF23 [K17387]
  MYO16 (105066919): myosin XVI [K17481]
  105068782: myosin-7 isoform X1 [K17751]
  MYH6 (105068784): myosin-6 [K17751]
  KIF13A (105061590): kinesin family member 13 [K17914]
  KIF13B (105079131): kinesin family member 13 [K17914]
  KIF14 (105070034): kinesin family member 14 [K17915]
  KIF16B (105083140): kinesin family member 16B [K17916]
  KIF25 (105077654): kinesin family member 25 [K18627]
  KIF7 (105069242): LOW QUALITY PROTEIN: kinesin-like protein KIF7 [K18806]
  KIF3B (105073571): kinesin-like protein KIF3B [K20196]
  KIF3C (105063862): kinesin family member 3C [K20197]
  KIF17 (105070889): kinesin-like protein KIF17 [K20198]
  MYO7B (105068831): unconventional myosin-VIIb [K21868]
  KIF21B (105070031): kinesin-like protein KIF21B [K24185]
  KIF21A (105081406): kinesin-like protein KIF21A [K24185]
  KIF27 (105078782): kinesin family member 27 [K24186]
  MYH7B (105073531): LOW QUALITY PROTEIN: myosin-7B [K24220]
  DNAI3 (105075484): WD repeat-containing protein 63 [K24722]
  DNAI4 (105075584): WD repeat-containing protein 78 [K24723]
  KIFAP3 (105068084): kinesin-associated protein 3 isoform X1 [K25388]
  DYNLT2 (105077642): tctex1 domain-containing protein 3 [K25419]
  DYNLT5 (105075560): tctex1 domain-containing protein 1 [K25421]
  MYO19 (105064310): unconventional myosin-XIX isoform X1 [K25838]
  KIF18B (105072534): kinesin-like protein KIF18B [K26156]
  KIF19 (105065814): kinesin family member 19 [K26157]
  105078180: kinesin family member 19 [K26157]
